Organism: Profundibacter amoris. Proteins placed by automatic annotation (unreviewed entries).

Sub-pathway: phosphatidylglycerol from CDP-diacylglycerol
Step 2 of 2: phosphatidylglycerophosphatase (EC 3.1.3.27). Genes: BAR1_08190 (A0A347UGD4)
  a 1,2-diacyl-sn-glycero-3-phospho-(1'-sn-glycero-3'-phosphate) + H2O = a 1,2-diacyl-sn-glycero-3-phospho-(1'-sn-glycerol) + phosphate [RHEA:33751]

Pathway: phosphatidylglycerol biosynthesis (phospholipid metabolism) in Profundibacter amoris.
